GMP biosynthesis in Salibacter halophilus

Class: Purine metabolism. Proteins placed by automatic annotation (unreviewed entries).

Sub-pathway: GMP from XMP (L-Gln route)
Step 1 of 1: GMP synthase (glutamine-hydrolyzing) (EC 6.3.5.2). Genes: guaA (F3059_02520, A0A6N6M989)
  XMP + L-glutamine + ATP + H2O = GMP + L-glutamate + AMP + diphosphate + 2 H(+) [RHEA:11680]
